Organism: Cryptosporangium arvum DSM 44712. Proteins placed by automatic annotation (unreviewed entries).

Other members. Genes: CryarDRAFT_1029 (A0A010ZMR7), CryarDRAFT_0052 (A0A010ZP81)

Pathway: UDP-alpha-D-xylose biosynthesis (nucleotide-sugar biosynthesis) in Cryptosporangium arvum DSM 44712.
